Tricarboxylic acid cycle in Natranaerovirga hydrolytica

Class: Carbohydrate metabolism. Proteins placed by automatic annotation (unreviewed entries).

Sub-pathway: isocitrate from oxaloacetate
Step 1 of 2: citrate synthase (unknown stereospecificity) (EC 2.3.3.16); citrate (Si)-synthase (EC 2.3.3.1). Genes: EDC19_1962 (A0A4R1MJW4)
  oxaloacetate + acetyl-CoA + H2O = citrate + CoA + H(+) [RHEA:16845]

Not placed at a step:
Other members. Genes: EDC19_2025 (A0A4R1MQQ6)
